A KEGG organism pathway
Organism: Elizabethkingia ursingii (Prokaryotes > Bacteria > Bacteroidota > Elizabethkingia)
The steps and any description are KEGG's general ones. This genome's genes are matched to them by orthology.

Reactions:
* Succinate + Quinone => Fumarate + Hydroquinone. Quinone + Succinate <=> Hydroquinone + Fumarate (R02164, EC 1.3.5.1). Catalysed by succinate dehydrogenase flavoprotein subunit: sdhA (BBD34_10945), sdhA (BBD34_13370); succinate dehydrogenase iron-sulfur subunit: BBD34_10950, BBD34_13375; succinate dehydrogenase cytochrome b subunit: BBD34_10940, BBD34_13365.
* Ubiquinone + NADH + H+ => Ubiquinol + NAD+. Ubiquinone + NADH + H+ + 4 H+ <=> Ubiquinol + NAD+ + 4 H+ (R11945, EC 7.1.1.2). Catalysed by NADH-quinone oxidoreductase subunit B: BBD34_12985; NADH-quinone oxidoreductase subunit D: BBD34_12975; NADH-quinone oxidoreductase subunit E: BBD34_12970; NADH-quinone oxidoreductase subunit F: BBD34_12965; NADH-quinone oxidoreductase subunit G: BBD34_12955; NADH-quinone oxidoreductase subunit H: BBD34_12950; NADH-quinone oxidoreductase subunit I: BBD34_12945; NADH-quinone oxidoreductase subunit J: BBD34_12940; NADH-quinone oxidoreductase subunit K: BBD34_12935; NADH-quinone oxidoreductase subunit L: BBD34_12930; NADH-quinone oxidoreductase subunit M: BBD34_12925; NADH-quinone oxidoreductase subunit N: BBD34_12920.

Other genes on the map:
* BBD34_12990: NADH-quinone oxidoreductase subunit
* [EC:7.1.1.2]
* BBD34_12365: NADH dehydrogenase [K03885; EC 1.6.5.9]
* BBD34_08415: cytochrome

This pathway is Oxidative phosphorylation - Elizabethkingia ursingii.
KEGG pathway ego00190
Class: Metabolism > Energy metabolism

Modules complete in this genome:
* F-type ATPase, prokaryotes and chloroplasts (M00157)
